MapMan bin: Protein modification > phosphorylation > STE protein kinase superfamily > protein kinase (MAPKK)
Species: Triticum turgidum
Database: MapMan bin assignment (PLAZA 5.0)
Identifier: 18.4.2.1
Parent bin: Protein modification > phosphorylation > STE protein kinase superfamily

Genes assigned to this bin (23):
TRITD3Bv1G017840, TRITD4Av1G025420, TRITD4Av1G192120, TRITD4Av1G192190, TRITD4Av1G192240, TRITD4Av1G192270, TRITD4Av1G206810, TRITD4Av1G226460, TRITD4Bv1G014100, TRITD4Bv1G014270, TRITD4Bv1G014290, TRITD4Bv1G014320, TRITD4Bv1G144550, TRITD4Bv1G180320, TRITD5Av1G091640, TRITD5Bv1G075270, TRITD5Bv1G252270, TRITD6Av1G222590, TRITD6Bv1G026730, TRITD6Bv1G202800, TRITD7Av1G028090, TRITD7Av1G048910, TRITD7Bv1G022360
